Organism: Oryza nivara
Source: OnivaraCyc enzyme list, placed on PMN pathways by enzyme name (computationally predicted pathway/genome database)

Reactions in order:
1. campesterol => campest-4-en-3β-ol (EC 5.3.3.1)
   no enzyme is linked to this step in the database
2. campest-4-en-3β-ol + NAD+ => campest-4-en-3-one + NADH + H+ (EC 1.1.1.357)
   no enzyme is linked to this step in the database
3. H+ + campest-4-en-3-one + dioxygen + NADPH => (22α)-hydroxy-campest-4-en-3-one + H2O + NADP+ (EC 1.14.13)
   enzyme: campest-4-en-3-one hydroxylase, encoded by ONIVA04G13750, ONIVA02G39360
4. H+ + campesterol + dioxygen + NADPH => (22α)-hydroxy-campesterol + H2O + NADP+ (EC 1.14.13)
   enzyme: campesterol,NADPH:oxygen oxidoreductase, encoded by ONIVA04G13750, ONIVA02G39360
5. (22α)-hydroxy-campesterol + an oxidized electron carrier => (22α)-hydroxy-campest-4-en-3-one + a reduced two electron carrier (EC 1.1.99)
   no enzyme is linked to this step in the database
6. H+ + (22α)-hydroxy-campest-4-en-3-one + NADPH => (22S,24R)-22-hydroxy-5α-ergostan-3-one + NADP+ (EC 1.3.1)
   no enzyme is linked to this step in the database
   follows step 3
7. H+ + campest-4-en-3-one + NADPH => (5α)-campestan-3-one + NADP+ (EC 1.3.1)
   no enzyme is linked to this step in the database
   follows step 2
8. H+ + (5α)-campestan-3-one + dioxygen + NADPH => (22S,24R)-22-hydroxy-5α-ergostan-3-one + H2O + NADP+ (EC 1.14.13)
   no enzyme is linked to this step in the database
9. (22S,24R)-22-hydroxy-5α-ergostan-3-one + a reduced two electron carrier => 6-deoxocathasterone + an oxidized electron carrier (EC 1.1)
   no enzyme is linked to this step in the database
   follows step 6
10. (5α)-campestan-3-one + a reduced two electron carrier => campestanol + an oxidized electron carrier (EC 1.1)
   no enzyme is linked to this step in the database
   follows step 7
11. H+ + campestanol + dioxygen + NADPH => 6-deoxocathasterone + H2O + NADP+ (EC 1.14.13)
   enzyme: campestanol hydroxylase, encoded by ONIVA04G13750, ONIVA02G39360
12. 6-deoxocathasterone + dioxygen + a reduced two electron carrier => 6-deoxoteasterone + H2O + an oxidized electron carrier (EC 1.14.99)
   enzyme: 6-deoxocathasterone hydroxylase, encoded by ONIVA12G01820, ONIVA12G01960
   follows step 9
13. 6-deoxoteasterone + an oxidized electron carrier => 3-dehydro-6-deoxoteasterone + a reduced two electron carrier (EC 1.1)
   no enzyme is linked to this step in the database
14. (22S,24R)-22-hydroxy-5α-ergostan-3-one + dioxygen + NADPH + H+ => 3-dehydro-6-deoxoteasterone + NADP+ + H2O (EC 1.14.13.112)
   enzyme: (22S)-22-hydroxy-5alpha-campestan-3-one C-23 hydroxylase, encoded by ONIVA05G07190, ONIVA10G05690, ONIVA01G07210
   follows step 6
15. H+ + (22α)-hydroxy-campest-4-en-3-one + NADPH + dioxygen => (22R,23R)-22,23-dihydroxy-campest-4-en-3-one + NADP+ + H2O (EC 1.14.13)
   enzyme: (22S)-22-hydroxy-campest-4-en-3-one C-23 hydroxylase, encoded by ONIVA05G07190, ONIVA10G05690, ONIVA01G07210
   follows step 5
16. H+ + (22α)-hydroxy-campesterol + NADPH + dioxygen => (22R,23R)-22,23-dihydroxycampesterol + NADP+ + H2O (EC 1.14.13)
   enzyme: (22S)-22-hydroxy-campesterol C-23 hydroxylase, encoded by ONIVA05G07190, ONIVA10G05690, ONIVA01G07210
   follows step 4
17. (22R,23R)-22,23-dihydroxycampesterol + an oxidized electron carrier => (22R,23R)-22,23-dihydroxy-campest-4-en-3-one + a reduced two electron carrier (EC 1.1.99)
   no enzyme is linked to this step in the database
18. (22R,23R)-22,23-dihydroxy-campest-4-en-3-one + a reduced two electron carrier => 3-dehydro-6-deoxoteasterone + an oxidized electron carrier (EC 1.1)
   no enzyme is linked to this step in the database
   follows step 15
19. 3-dehydro-6-deoxoteasterone + a reduced two electron carrier => 6-deoxotyphasterol + an oxidized electron carrier (EC 1.1)
   no enzyme is linked to this step in the database
   follows step 14, 13
20. a reduced two electron carrier + (22S,24R)-22-hydroxy-5α-ergostan-3-one => 3-epi-6-deoxocathasterone + an oxidized electron carrier (EC 1.1.99)
   no enzyme is linked to this step in the database
   follows step 6
21. H+ + 3-epi-6-deoxocathasterone + NADPH + dioxygen => 6-deoxotyphasterol + NADP+ + H2O (EC 1.14.13)
   enzyme: 3-epi-6-deoxocathasterone C-23 hydroxylase, encoded by ONIVA05G07190, ONIVA10G05690, ONIVA01G07210

Genes (7): ONIVA04G13750, ONIVA02G39360, ONIVA12G01820, ONIVA12G01960, ONIVA05G07190, ONIVA10G05690, ONIVA01G07210

This is the pathway brassinosteroid biosynthesis II

Identifier: PWY-2582
Synonyms: brassinosteroid biosynthesis - C-22 oxidation branch
Pathway class: Brassinosteroid Biosynthesis
Part of: superpathway of C28 brassinosteroid biosynthesis
Linked pathways: 6-deoxotyphasterol -> brassinosteroid biosynthesis I
Evidence in the reference record: experimental
References: PMID 10377996, 12376657, 17138693

Summary (from the reference record of this pathway):
Brassinosteroids are steroidal hormones that regulate the growth and development of plants. Brassinosteroids are C27, C28 and C29 steroids depending on their C-24 alkyl substituents. More than 50 free, naturally occurring brassinosteroids have been identified in plants, of which brassinolide (BL) is the most biologically active C28, and together with its C28 congeners, is distributed widely in the plant kingdom [PMID 15012241]. The biosynthesis pathway of brassinolide was initially elucidated using cultured Catharanthus roseus cells. Extensive metabolic studies suggested parallel-branched brassinolide pathways, namely the early and late C-6 oxidation pathways [PMID 14502988]. It has been proposed that the late C-6 oxidation pathway plays a predominant role in the light, whereas the early C-6 oxidation pathway is dominant in the dark (see brassinosteroid biosynthesis I) [PMID 10982435]. Recent studies suggest that there is a crosstalk between these parallel pathways, implying that they are not totally autonomous. The operation of an early C-22 oxidation branch of the brassinosteroid biosynthetic pathway has also been demonstrated [PMID 12376657]. The existence of this alternative biosynthesis branch has been postulated from the study of the Arabidopsis thaliana sax1 and det2 mutants. This novel bypass pathway is composed of C22-hydroxylated compounds. The sax1 phenotype could be rescued by application of synthetic 22α-hydroxy-campest-4-en-3-one and 22α-hydroxy-5α-campestan-3-one. These compounds have since been detected in planta [PMID 12376657, 11489171]. This C22α-hydroxy pathway seems to be active in the dark as, under those conditions, its compounds can also phenotypically restore dwf4 and det2 [PMID 10377996]. The Arabidopsis DWF4 which encodes a CYP90B1 monooxygenase was subsequently cloned. In vitro kinetic analysis showed that the Km value for campesterol was 9 times lower than that for campestanol, and that the catalytic efficiency (Kcat/Km) for campesterol was 325 times higher than that for campestanol [PMID 16460510]. In Arabidopsis seedlings, the concentration of campesterol was found to be 58 times higher than that of campestanol. Taken together it suggests that campesterol is the major substrate of CYP90B1 and that the C-22 hydroxylation branch is the main route of brassinosteroid biosynthesis in plants (at least in Arabidopsis) [PMID 16460510]. Additional shortcuts by C-23 hydroxylation have also been detected recently [PMID 17138693].
